S-adenosylmethioninamine biosynthesis in Cepphus grylle

Class: Amine and polyamine biosynthesis. Proteins placed by automatic annotation (unreviewed entries).

Sub-pathway: S-adenosylmethioninamine from S-adenosyl-L-methionine
Step 1 of 1: adenosylmethionine decarboxylase (EC 4.1.1.50). Genes: Amd1 (CEPGRY_R13909, A0A7L3RJC8)
  S-adenosyl-L-methionine + H(+) = S-adenosyl 3-(methylsulfanyl)propylamine + CO2 [RHEA:15981]
